Reactions with no subsystem in Legionella spiritensis Mt St Helens 9
Subsystem of EMBL GEMs Legionella spiritensis Mt St Helens 9, a genome-scale metabolic model of Legionella spiritensis Mt St Helens 9. It holds 16 reactions and 8 genes.

- NAD+ + 1-Propanol <-> H+ + NADH + Propanal in the cytosol. Alcohol dehydrogenase (propanol) (EC 1.1.1.202), encoded by WP_058484672.1.
- (S)-3-Hydroxydodecanoyl-CoA <-> H2O + Trans Dodec 2 enoyl CoA in the cytosol. 3 hydroxyacyl CoA dehydratase  3 hydroxydodecanoyl CoA, no gene assigned.
- Glutaredoxin (oxidized) + 2 Reduced glutathione -> Glutaredoxin (reduced) + Oxidized glutathione in the cytosol. Glutaredoxin reductase (EC 1.8.4.2), encoded by WP_058482008.1 or WP_058483230.1.
- 2 Reduced glutathione + S-Sulfo-L-cysteine <-> L-Cysteine + Oxidized glutathione + H+ + Sulfite in the cytosol. SCYSSL, no gene assigned.
- 0.000215957 10-Formyltetrahydrofolate + 0.497466 L-Alanine + 0.000215957 S-Adenosyl-L-methionine + 0.286451 L-Arginine + 0.233442 L-Asparagine + 0.233442 L-Aspartate + 52.4155 ATP + 0.00504062 Calcium + 0.00504062 Chloride + 0.000557809 CoA + 9.68419e-05 Co2+ + 0.129292 CTP + 0.000686609 Cu2+ + 0.0886878 L-Cysteine + 0.0253397 DATP + 0.0261638 DCTP + 0.0261638 DGTP + 0.0253397 DTTP + 0.000215957 FAD + 0.00650293 Fe2+ + 0.00756142 Fe3+ + 0.254849 L-Glutamine + 0.254849 L-Glutamate + 0.59329 Glycine + 0.208303 GTP + 47.0666 H2O + 0.0917461 L-Histidine + 0.281354 L-Isoleucine + 0.189029 Potassium + 0.436303 L-Leucine + 0.332324 L-Lysine + 0.148832 L-Methionine + 0.00840103 Magnesium + 0.000215957 5,10-Methylenetetrahydrofolate + 0.000669178 Mn2+ + 9.68419e-05 Menaquinol 8 + 0.00177318 NAD+ + 0.000432883 NADP+ + 0.179414 L-Phenylalanine + 0.214074 L-Proline + 0.000215957 Pyridoxal 5'-phosphate + 0.000215957 Riboflavin + 0.208977 L-Serine + 0.004201 Sulfate + 0.000215957 5,6,7,8-Tetrahydrofolate + 0.000215957 Thiamine diphosphate + 0.245675 L-Threonine + 0.0550478 L-Tryptophan + 0.133541 L-Tyrosine + 0.0968419 Undecaprenyl-diphospho-N-acetylmuramoyl-(N-acetylglucosamine)-L-ala-D-glu-meso-2,6-diaminopimeloyl-D-ala-D-ala + 0.139553 UTP + 0.409798 L-Valine + 0.000330231 Zinc -> 52.2462 ADP + 52.2462 H+ + 52.242 Phosphate + 0.749462 Diphosphate in the cytosol. Biomass reaction, no gene assigned.
- Acetoacetyl-CoA + H+ + NADH <-> NAD+ + S 3 Hydroxybutyryl CoA in the cytosol. 3 hydroxyacyl CoA dehydrogenase  acetoacetyl CoA, encoded by WP_058483543.1.
- S 3 Hydroxybutyryl CoA <-> Crotonoyl-CoA + H2O in the cytosol. 3 hydroxyacyl CoA dehydratase  3 hydroxybutanoyl CoA, no gene assigned.
- 3-Oxohexanoyl-CoA + CoA -> Acetyl-CoA + Butanoyl-CoA in the cytosol. 3-ketoacyl-CoA thiolase (EC 2.3.1.9), encoded by WP_058482479.1 or WP_058484568.1.
- Acetoacetyl-CoA + Acetyl-CoA + H2O -> CoA + H+ + Hydroxymethylglutaryl CoA in the cytosol. Hydroxymethylglutaryl CoA synthase (ir) (EC 2.3.3.10), no gene assigned.
- 2 H+ + 2 NADPH + Hydroxymethylglutaryl CoA -> CoA + 2 NADP+ + R Mevalonate in the cytosol. Hydroxymethylglutaryl CoA reductase (ir) (EC 1.1.1.34), encoded by WP_058483157.1.
- 3-Oxooctanoyl-CoA + CoA -> Acetyl-CoA + Hexanoyl-CoA (n-C6:0CoA) in the cytosol. 3-ketoacyl-CoA thiolase (EC 2.3.1.9), encoded by WP_058482479.1.
- 3-Oxodecanoyl-CoA + CoA -> Acetyl-CoA + Octanoyl-CoA (n-C8:0CoA) in the cytosol. 3-ketoacyl-CoA thiolase (EC 2.3.1.9), encoded by WP_058482479.1.
- 3-Oxododecanoyl-CoA + CoA -> Acetyl-CoA + Decanoyl-CoA (n-C10:0CoA) in the cytosol. 3-ketoacyl-CoA thiolase (EC 2.3.1.9), encoded by WP_058482479.1.
- 3-Oxotetradecanoyl-CoA + CoA -> Acetyl-CoA + Dodecanoyl-CoA (n-C12:0CoA) in the cytosol. 3-ketoacyl-CoA thiolase (EC 2.3.1.9), encoded by WP_058482479.1.
- 3-Oxohexadecanoyl-CoA + CoA -> Acetyl-CoA + Tetradecanoyl-CoA (n-C14:0CoA) in the cytosol. 3-ketoacyl-CoA thiolase (EC 2.3.1.9), encoded by WP_058482479.1.
- Nicotinate D-ribonucleotide + Diphosphate <-> H+ + Nicotinate + 5-Phospho-alpha-D-ribose 1-diphosphate in the cytosol. Nicotinate phosphoribosyltransferase, encoded by WP_058484459.1.

Genes: WP_058484672.1, WP_058482008.1, WP_058483230.1, WP_058483543.1, WP_058483157.1, WP_058482479.1, WP_058484568.1, WP_058484459.1